Protein biosynthesis > ribosome biogenesis > small ribosomal subunit (SSU) > SSU processome > pre-40S ribosomal subunit nuclear assembly > UtpA module
Salvia bowleyana, MapMan bin assignment (PLAZA 5.0)

Identifier: 17.1.3.2.1.2
Parent bin: Protein biosynthesis > ribosome biogenesis > small ribosomal subunit (SSU) > SSU processome > pre-40S ribosomal subunit nuclear assembly
Child terms with annotated genes: Protein biosynthesis > ribosome biogenesis > small ribosomal subunit (SSU) > SSU processome > pre-40S ribosomal subunit nuclear assembly > UtpA module > assembly factor (UTP4/PCN) (1); Protein biosynthesis > ribosome biogenesis > small ribosomal subunit (SSU) > SSU processome > pre-40S ribosomal subunit nuclear assembly > UtpA module > assembly factor (UTP10) (2); Protein biosynthesis > ribosome biogenesis > small ribosomal subunit (SSU) > SSU processome > pre-40S ribosomal subunit nuclear assembly > UtpA module > assembly factor (SWA1) (1)

Protein biosynthesis > ribosome biogenesis > small ribosomal subunit (SSU) > SSU processome > pre-40S ribosomal subunit nuclear assembly > UtpA module > assembly factor (UTP4/PCN) (1):
- SalBow2G1921

Protein biosynthesis > ribosome biogenesis > small ribosomal subunit (SSU) > SSU processome > pre-40S ribosomal subunit nuclear assembly > UtpA module > assembly factor (UTP10) (2):
SalBow2G0990, SalBow2G2772

Protein biosynthesis > ribosome biogenesis > small ribosomal subunit (SSU) > SSU processome > pre-40S ribosomal subunit nuclear assembly > UtpA module > assembly factor (SWA1) (1):
- SalBow2G1504
